GDP-L-fucose biosynthesis via de novo pathway in Segatella oulorum F0390

Class: Nucleotide-sugar biosynthesis. Proteins placed by automatic annotation (unreviewed entries).

Sub-pathway: GDP-L-fucose from GDP-alpha-D-mannose
Step 2 of 2: GDP-L-fucose synthase (EC 1.1.1.271). Genes: fcl (HMPREF9431_01990, G1WDT9)
  GDP-beta-L-fucose + NADP(+) = GDP-4-dehydro-alpha-D-rhamnose + NADPH + H(+) [RHEA:18885]
